L-kynurenine degradation in Sapajus apella

Class: Amino-acid degradation. Proteins placed by automatic annotation (unreviewed entries).

Sub-pathway: L-alanine and anthranilate from L-kynurenine
Step 1 of 1: kynureninase (EC 3.7.1.3). Genes: KYNU (A0A6J3IJF0)
  L-kynurenine + H2O = anthranilate + L-alanine + H(+) [RHEA:16813]
  3-hydroxy-L-kynurenine + H2O = 3-hydroxyanthranilate + L-alanine + H(+) [RHEA:25143]
Step 1 of 1: kynureninase (EC 3.7.1.3). Genes: KYNU (A0A6J3II74)
  3-hydroxy-L-kynurenine + H2O = 3-hydroxyanthranilate + L-alanine + H(+) [RHEA:25143]
  L-kynurenine + H2O = anthranilate + L-alanine + H(+) [RHEA:16813]

Sub-pathway: kynurenate from L-kynurenine
Step 1 of 2: kynurenine--oxoglutarate transaminase (EC 2.6.1.7); cysteine-S-conjugate beta-lyase (EC 4.4.1.13); kynurenine--glyoxylate transaminase (EC 2.6.1.63). Genes: KYAT3 (A0A6J3FDD4)
  L-kynurenine + 2-oxoglutarate = kynurenate + L-glutamate + H2O [RHEA:65560]
  an S-substituted L-cysteine + H2O = a thiol + pyruvate + NH4(+) [RHEA:18121]
  L-kynurenine + glyoxylate = kynurenate + glycine + H2O [RHEA:65896]
  3-hydroxy-L-kynurenine + glyoxylate = xanthurenate + glycine + H2O [RHEA:65900]
